CDP-diacylglycerol biosynthesis in Laetiporus sulphureus 93-53

Class: Phospholipid metabolism. Proteins placed by automatic annotation (unreviewed entries).

Sub-pathway: CDP-diacylglycerol from sn-glycerol 3-phosphate
Step 3 of 3: phosphatidate cytidylyltransferase (EC 2.7.7.41). Genes: LAESUDRAFT_643763 (A0A165GU05)
  a 1,2-diacyl-sn-glycero-3-phosphate + CTP + H(+) = a CDP-1,2-diacyl-sn-glycerol + diphosphate [RHEA:16229]

Not placed at a step:
Other members. Genes: LAESUDRAFT_722823 (A0A165FKS9)
